Pathway: Porphyrin metabolism - Microbacterium betulae
KEGG pathway mbet00860
Organism: Microbacterium betulae (Prokaryotes > Bacteria > Actinomycetota > Microbacterium)
Projected from a reference pathway through KEGG orthologs, so not all of it need apply to this organism.
Class: Metabolism > Metabolism of cofactors and vitamins

Heme biosynthesis, plants and bacteria, glutamate => heme (module M00121, partly present)
Step 1: L-Glutamate => L-Glutamyl-tRNA(Glu). tRNA(Glu) + L-Glutamate + ATP <=> L-Glutamyl-tRNA(Glu) + Diphosphate + AMP (R05578, EC 6.1.1.17). Catalysed by glutamyl-tRNA synthetase: gltX (N8K70_09810).
Step 2: L-Glutamyl-tRNA(Glu) => (S)-4-Amino-5-oxopentanoate. L-Glutamyl-tRNA(Glu) + NADPH + H+ <=> (S)-4-Amino-5-oxopentanoate + tRNA(Glu) + NADP+ (R04109, EC 1.2.1.70). Catalysed by glutamyl-tRNA reductase: N8K70_01535.
Step 3: (S)-4-Amino-5-oxopentanoate => 5-Aminolevulinate. 5-Aminolevulinate <=> (S)-4-Amino-5-oxopentanoate (R02272, EC 5.4.3.8). Catalysed by glutamate-1-semialdehyde 2,1-aminomutase: hemL (N8K70_01590).
Step 4: 5-Aminolevulinate => Porphobilinogen. 2 5-Aminolevulinate <=> Porphobilinogen + 2 H2O (R00036, EC 4.2.1.24). Catalysed by porphobilinogen synthase: hemB (N8K70_01580).
Step 5: Porphobilinogen => Hydroxymethylbilane. 4 Porphobilinogen + H2O <=> Hydroxymethylbilane + 4 Ammonia (R00084, EC 2.5.1.61). Catalysed by hydroxymethylbilane synthase: hemC (N8K70_01570).
Step 6: Hydroxymethylbilane => Uroporphyrinogen III. Hydroxymethylbilane <=> Uroporphyrinogen III + H2O (R03165, EC 4.2.1.75). Catalysed by uroporphyrinogen-III synthase: N8K70_01575.
Step 7: Uroporphyrinogen III => Coproporphyrinogen III. Uroporphyrinogen III <=> Coproporphyrinogen III + 4 CO2 (R03197, EC 4.1.1.37). Catalysed by uroporphyrinogen decarboxylase: hemE (N8K70_01540).
Step 8: Coproporphyrinogen III => Protoporphyrinogen IX. Reaction R03220 or R06895. No gene is listed for this step.
Step 9: Protoporphyrinogen IX => Protoporphyrin. Protoporphyrinogen IX + 3 Oxygen <=> Protoporphyrin + 3 Hydrogen peroxide (R03222, EC 1.3.3.4). Catalysed by protoporphyrinogen/coproporphyrinogen III oxidase: N8K70_01545.
Step 10: Protoporphyrin => Heme. Protoporphyrin + Fe2+ <=> Heme + 2 H+ (R00310, EC 4.98.1.1). Catalysed by protoporphyrin/coproporphyrin ferrochelatase: N8K70_07900, N8K70_14885.

Heme biosynthesis, bacteria, glutamyl-tRNA => coproporphyrin III => heme (module M00926, partly present)
Step 1: L-Glutamyl-tRNA(Glu) => (S)-4-Amino-5-oxopentanoate. Reaction R04109 (N8K70_01535), as in step 2 of module M00121.
Step 2: (S)-4-Amino-5-oxopentanoate => 5-Aminolevulinate. Reaction R02272 (hemL), as in step 3 of module M00121.
Step 3: 5-Aminolevulinate => Porphobilinogen. Reaction R00036 (hemB), as in step 4 of module M00121.
Step 4: Porphobilinogen => Hydroxymethylbilane. Reaction R00084 (hemC), as in step 5 of module M00121.
Step 5: Hydroxymethylbilane => Uroporphyrinogen III. Reaction R03165 (N8K70_01575), as in step 6 of module M00121.
Step 6: Uroporphyrinogen III => Coproporphyrinogen III. Reaction R03197 (hemE), as in step 7 of module M00121.
Step 7: Coproporphyrinogen III => Coproporphyrin III. Coproporphyrinogen III + 3 Oxygen <=> Coproporphyrin III + 3 Hydrogen peroxide (R04178, EC 1.3.3.15). Catalysed by protoporphyrinogen/coproporphyrinogen III oxidase: N8K70_01545.
Step 8: Coproporphyrin III => Fe-coproporphyrin III. Fe-coproporphyrin III + 2 H+ <=> Coproporphyrin III + Fe2+ (R11329, EC 4.99.1.9). Catalysed by protoporphyrin/coproporphyrin ferrochelatase: N8K70_07900, N8K70_14885.
Step 9: Fe-coproporphyrin III => Heme. Reaction R11522. No gene is listed for this step.

Further reactions
* Uroporphyrinogen I => Coproporphyrinogen I. Uroporphyrinogen I <=> Coproporphyrinogen I + 4 CO2 (R04972, EC 4.1.1.37). Catalysed by uroporphyrinogen decarboxylase: hemE.
* Biliverdin => Bilirubin. Bilirubin + Oxidised coenzyme F420-(gamma-Glu)n <=> Biliverdin + Reduced coenzyme F420-(gamma-Glu)n (R12481, EC 1.3.98.-). Catalysed by F420H(2)-dependent biliverdin reductase: N8K70_09900.
* Heme => Heme O. Heme + H2O + trans,trans-Farnesyl diphosphate <=> Heme O + Diphosphate (R07411, EC 2.5.1.141). Catalysed by heme o synthase: N8K70_10110.
* Heme O => Heme A. Heme O + H2O + 2 Acceptor <=> Heme A + 2 Reduced acceptor (R07412, EC 1.17.99.9). Catalysed by heme a synthase: N8K70_10090.
* Heme => Biliverdin + Fe2+. Heme + 6 Reduced ferredoxin + 3 Oxygen + 6 H+ <=> Biliverdin + Fe2+ + CO + 6 Oxidized ferredoxin + 3 H2O (R11579, EC 1.14.15.20). Catalysed by heme oxygenase (biliverdin-producing, ferredoxin): N8K70_15750.
